Heme O biosynthesis in Methanonatronarchaeum thermophilum

Class: Porphyrin-containing compound metabolism. Proteins placed by automatic annotation (unreviewed entries).

Sub-pathway: heme O from protoheme
Step 1 of 1: heme o synthase (EC 2.5.1.141). Genes: ctaB (AMET1_0980, A0A1Y3GGI9)
  heme b + (2E,6E)-farnesyl diphosphate + H2O = Fe(II)-heme o + diphosphate [RHEA:28070]
